Tetrahydrofolate interconversion in Antricoccus suffuscus

Class: One-carbon metabolism. Proteins placed by automatic annotation (unreviewed entries).

Member: glycine hydroxymethyltransferase (EC 2.1.2.1). Genes: glyA (CLV47_102307, A0A2T1A4V1)
  (6R)-5,10-methylene-5,6,7,8-tetrahydrofolate + glycine + H2O = (6S)-5,6,7,8-tetrahydrofolate + L-serine [RHEA:15481]
Member: methylenetetrahydrofolate reductase (NADH) (EC 1.5.1.54); methylenetetrahydrofolate reductase [NAD(P)H] (EC 1.5.1.20). Genes: CLV47_110122 (A0A2T0ZYM5)
  (6S)-5-methyl-5,6,7,8-tetrahydrofolate + NAD(+) = (6R)-5,10-methylene-5,6,7,8-tetrahydrofolate + NADH + H(+) [RHEA:19821]
Member: methenyltetrahydrofolate cyclohydrolase (EC 3.5.4.9); methylenetetrahydrofolate dehydrogenase (NADP(+)) (EC 1.5.1.5). Genes: folD (CLV47_12227, A0A2T0ZFV4), folD (CLV47_102264, A0A2T1A4R3)
  (6R)-5,10-methenyltetrahydrofolate + H2O = (6R)-10-formyltetrahydrofolate + H(+) [RHEA:23700]
  (6R)-5,10-methylene-5,6,7,8-tetrahydrofolate + NADP(+) = (6R)-5,10-methenyltetrahydrofolate + NADPH [RHEA:22812]
